Organism: Meira miltonrushii. Proteins placed by automatic annotation (unreviewed entries).

Sub-pathway: CTP from cytidine
Step 1 of 3: uridine/cytidine kinase (EC 2.7.1.48). Genes: FA14DRAFT_162479 (A0A316V440)
  uridine + ATP = UMP + ADP + H(+) [RHEA:16825]
  cytidine + ATP = CMP + ADP + H(+) [RHEA:24674]

Pathway: CTP biosynthesis via salvage pathway (pyrimidine metabolism) in Meira miltonrushii.
